Pentose phosphate pathway in Acholeplasma laidlawii PG-8A

Genome GCF_000018785.1 (Mycoplasmota); 5 of 8 orthologous groups present.

- Zwf, Glucose-6-phosphate dehydrogenase (COG0364; EC 1.1.1.49): ACL_RS04760 (WP_012242903.1, 449 aa)
  D-glucose 6-phosphate + NADP(+) = 6-phospho-D-glucono-1,5-lactone + NADPH + H(+)
- Pgl, 6-phosphogluconolactonase (COG0363; EC 3.1.1.31): ACL_RS01405 (WP_012242239.1, 240 aa)
  6-phospho-D-glucono-1,5-lactone + H2O = 6-phospho-D-gluconate + H(+)
- Rpe, Ribulose-5-phosphate 3-epimerase (COG0036; EC 5.1.3.1): ACL_RS01245 (WP_012242210.1, 210 aa)
  D-ribulose 5-phosphate = D-xylulose 5-phosphate
- RpiB, Ribose 5-phosphate isomerase B (COG0698; EC 5.3.1.6): ACL_RS01005 (WP_012242162.1, 146 aa)
  aldehydo-D-ribose 5-phosphate = D-ribulose 5-phosphate
- TktA, Transketolase (COG0021; EC 2.2.1.1): ACL_RS00310 (WP_012242034.1, 651 aa)
  D-sedoheptulose 7-phosphate + D-glyceraldehyde 3-phosphate = aldehydo-D-ribose 5-phosphate + D-xylulose 5-phosphate
Not found in this genome: Gnd (COG0362), RpiA (COG0120), TalB (COG0176)
